# RNA processing > RNA modification > pseudouridylation > dual-specificity tRNA/rRNA pseudouridine synthase (RluA)

Organism: Eragrostis curvula
Source: MapMan bin assignment (PLAZA 5.0)

Genes assigned to this bin (7):
EJB05_01082, EJB05_07057, EJB05_21540, EJB05_40932, EJB05_44259, EJB05_48263, EJB05_53038

Identifier: 16.5.3.4
Parent bin: RNA processing > RNA modification > pseudouridylation
